Glycerophospholipid metabolism in Haloprofundus marisrubri

Class: Membrane lipid metabolism. Proteins placed by automatic annotation (unreviewed entries).

Member: geranylgeranylglycerol-phosphate geranylgeranyltransferase (EC 2.5.1.42). Genes: ubiA (AUR64_12285, A0A0W1RAG4)
  sn-3-O-(geranylgeranyl)glycerol 1-phosphate + (2E,6E,10E)-geranylgeranyl diphosphate = 2,3-bis-O-(geranylgeranyl)-sn-glycerol 1-phosphate + diphosphate [RHEA:18109]
Member: sn-glycerol-1-phosphate dehydrogenase (EC 1.1.1.261). Genes: egsA (AUR64_09005, A0A0W1R7Z4)
  sn-glycerol 1-phosphate + NAD(+) = dihydroxyacetone phosphate + NADH + H(+) [RHEA:21412]
  sn-glycerol 1-phosphate + NADP(+) = dihydroxyacetone phosphate + NADPH + H(+) [RHEA:21416]
Member: phosphoglycerol geranylgeranyltransferase (EC 2.5.1.41). Genes: AUR64_08320 (A0A0W1R8A1)
  sn-glycerol 1-phosphate + (2E,6E,10E)-geranylgeranyl diphosphate = sn-3-O-(geranylgeranyl)glycerol 1-phosphate + diphosphate [RHEA:23404]
Member: CDP-2,3-bis-(O-geranylgeranyl)-sn-glycerol synthase (EC 2.7.7.67). Genes: carS (AUR64_06180, A0A0W1RB97)
  2,3-bis-O-(geranylgeranyl)-sn-glycerol 1-phosphate + CTP + H(+) = CDP-2,3-bis-O-(geranylgeranyl)-sn-glycerol + diphosphate [RHEA:25690]
